Steroid biosynthesis in unclassified Bacteroides (metagenomic species pangenome msp_0460)
Subsystem of Gut microbiome atlas model msp_0460, a genome-scale metabolic model of unclassified Bacteroides (metagenomic species pangenome msp_0460). It holds 3 reactions.
The model file names no subsystems; reactions are grouped by the subsystem or pathway that their identifiers have in BiGG, VMH, KEGG or MetaCyc, so a group may be only a fragment of its pathway.

reaction | equation | compartment | EC | gene rule | PMID
S-Adenosyl-L-methionine:zymosterol C-methyltransferase | S-Adenosyl-L-methionine + Zymosterol → S-Adenosyl-homocysteine + H+ + Fecosterol | cytosol | 2.1.1.41 | - | -
S-adenosyl-L-methionine:24-methylenelophenol C-methyltransferase | S-Adenosyl-L-methionine + 24-Methylene lophenol → S-Adenosyl-homocysteine + H+ + 24-Ethylidene lophenol | cytosol | 2.1.1.143 | - | -
rxn07312 | S-Adenosyl-L-methionine + Cycloartenol → S-Adenosyl-homocysteine + H+ + 24-Methylenecycloartanol | cytosol | 2.1.1.41 | - | -